Biotin biosynthesis in Marinobacter confluentis

Class: Cofactor biosynthesis. Proteins placed by automatic annotation (unreviewed entries).

Sub-pathway: 7,8-diaminononanoate from 8-amino-7-oxononanoate (SAM route)
Step 1 of 1: adenosylmethionine--8-amino-7-oxononanoate transaminase (EC 2.6.1.62). Genes: bioA (E5Q11_08910, A0A4Z1CA40)
  (8S)-8-amino-7-oxononanoate + S-adenosyl-L-methionine = S-adenosyl-4-methylsulfanyl-2-oxobutanoate + (7R,8S)-7,8-diammoniononanoate [RHEA:16861]

Sub-pathway: biotin from 7,8-diaminononanoate
Step 1 of 2: dethiobiotin synthase (EC 6.3.3.3). Genes: bioD (E5Q11_07050, A0A4Z1BCV1)
  (7R,8S)-7,8-diammoniononanoate + CO2 + ATP = (4R,5S)-dethiobiotin + ADP + phosphate + 3 H(+) [RHEA:15805]
Step 2 of 2: biotin synthase (EC 2.8.1.6). Genes: bioB (E5Q11_07070, A0A4Z1BZC2)
  (4R,5S)-dethiobiotin + (sulfur carrier)-SH + 2 reduced [2Fe-2S]-[ferredoxin] + 2 S-adenosyl-L-methionine = (sulfur carrier)-H + biotin + 2 5'-deoxyadenosine + 2 L-methionine + 2 oxidized [2Fe-2S]-[ferredoxin] [RHEA:22060]

Not placed at a step:
Member: malonyl-[acyl-carrier protein] O-methyltransferase (EC 2.1.1.197). Genes: bioC (E5Q11_07055, A0A4Z1BR33)
  malonyl-[ACP] + S-adenosyl-L-methionine = malonyl-[ACP] methyl ester + S-adenosyl-L-homocysteine [RHEA:17105]
Member: 8-amino-7-oxononanoate synthase (EC 2.3.1.47). Genes: bioF (E5Q11_07065, A0A4Z1BK11)
  6-carboxyhexanoyl-[ACP] + L-alanine + H(+) = (8S)-8-amino-7-oxononanoate + holo-[ACP] + CO2 [RHEA:42288]
